AMP biosynthesis via salvage pathway in Herbaspirillum aquaticum

Class: Purine metabolism. Proteins placed by automatic annotation (unreviewed entries).

Sub-pathway: AMP from ADP
Step 1 of 1: adenylate kinase (EC 2.7.4.3). Genes: adk (CEJ45_11305, A0A225SUT9)
  AMP + ATP = 2 ADP [RHEA:12973]
